A KEGG organism pathway
Organism: Halorussus gelatinilyticus (Prokaryotes > Archaea > Methanobacteriota > Halorussus)
Projected from a reference pathway through KEGG orthologs, so not all of it need apply to this organism.

Reactions:
* L-Tyrosine <=> 3-(4-Hydroxyphenyl)pyruvate. L-Tyrosine + 2-Oxoglutarate <=> 3-(4-Hydroxyphenyl)pyruvate + L-Glutamate (R00734, EC 2.6.1.1, 2.6.1.9). Catalysed by aspartate aminotransferase: M0R88_13800, M0R88_15230, M0R88_16750; histidinol-phosphate aminotransferase: hisC (M0R88_16290).
* L-Tyrosine => Tyramine. L-Tyrosine <=> Tyramine + CO2 (R00736, EC 4.1.1.25). Catalysed by tyrosine decarboxylase / aspartate 1-decarboxylase: mfnA (M0R88_11500).
* 3,4-Dihydroxyphenylethyleneglycol <=> 3,4-Dihydroxymandelaldehyde. 3,4-Dihydroxyphenylethyleneglycol + NAD+ <=> 3,4-Dihydroxymandelaldehyde + NADH + H+ (R04880, EC 1.1.1.1). Catalysed by alcohol dehydrogenase, propanol-preferring: M0R88_10230.

The pathway described above: Tyrosine metabolism - Halorussus gelatinilyticus
KEGG pathway haxz00350
Class: Metabolism > Amino acid metabolism
